Transport, extracellular in Streptomyces azureus ATCC 14921
Subsystem of EMBL GEMs Streptomyces azureus ATCC 14921, a genome-scale metabolic model of Streptomyces azureus ATCC 14921. It holds 38 reactions and 30 genes.
The model file names no subsystems; reactions are grouped by the subsystem or pathway that their identifiers have in BiGG, VMH, KEGG or MetaCyc, so a group may be only a fragment of its pathway.

1. 4 aminobutyrate reversible transport in via proton symport (ABUTt2r)
   4-Aminobutanoate [extracellular space] + H+ [extracellular space] <=> 4-Aminobutanoate [cytosol] + H+ [cytosol]
   Genes: WP_059414315.1

2. Acetaldehyde reversible transport (ACALDt)
   Acetaldehyde [extracellular space] <=> Acetaldehyde [cytosol]
   Genes: none (spontaneous)

3. Alanine-Sodium symporter (ALAt4)
   L-Alanine [extracellular space] + Sodium [extracellular space] => L-Alanine [cytosol] + Sodium [cytosol]
   Genes: WP_059419919.1

4. L arganine reversible transport via proton symport (ARGt2r)
   L-Arginine [extracellular space] + H+ [extracellular space] => L-Arginine [cytosol] + H+ [cytosol]
   Genes: WP_059420685.1

5. ARGtiDF (ARGt5r)
   L-Arginine [extracellular space] <=> L-Arginine [cytosol]
   Genes: WP_059416299.1

6. Aspartate transport via proton symport (2 H) (ASPt2_2)
   L-Aspartate [extracellular space] + 2 H+ [extracellular space] => L-Aspartate [cytosol] + 2 H+ [cytosol]
   Genes: WP_059418937.1

7. Benzoate transport (diffusion) (BZt)
   Benzoate [extracellular space] <=> Benzoate [cytosol]
   Genes: none (spontaneous)

8. CAATPS
   ATP [cytosol] + 2 Calcium [cytosol] + H2O [cytosol] => ADP [cytosol] + Phosphate [cytosol] + 2 Calcium [extracellular space] + H+ [extracellular space]
   Genes: WP_059416654.1

9. CO2 transporter via diffusion (CO2t)
   CO2 [extracellular space] <=> CO2 [cytosol]
   Genes: none (spontaneous)

10. D lactate transport via proton symport (D_LACt2)
   H+ [extracellular space] + D-Lactate [extracellular space] <=> H+ [cytosol] + D-Lactate [cytosol]
   Genes: WP_059423549.1

11. Deoxyribose transport via ABC system (DRIBabc)
   ATP [cytosol] + H2O [cytosol] + Deoxyribose [extracellular space] => ADP [cytosol] + H+ [cytosol] + Phosphate [cytosol] + Deoxyribose [cytosol]
   Genes: WP_059414370.1 and WP_059415790.1 and WP_059415793.1 and WP_059422247.1

12. Ethanolamine transport via diffusion  extracellular (ETHAt)
   Ethanolamine [extracellular space] <=> Ethanolamine [cytosol]

13. Fumarate transport via proton symport (2 H) (FUMt2_2)
   Fumarate [extracellular space] + 2 H+ [extracellular space] => Fumarate [cytosol] + 2 H+ [cytosol]
   Genes: WP_059418937.1

14. Glyceraldehyde facilitated diffusion (GLYALDt)
   D-Glyceraldehyde [extracellular space] <=> D-Glyceraldehyde [cytosol]
   Genes: WP_059419396.1

15. Glycolate transport via proton symport, reversible (GLYCLTt2r)
   Glycolate [extracellular space] + H+ [extracellular space] <=> Glycolate [cytosol] + H+ [cytosol]
   Genes: WP_059423549.1

16. Glycerol transport via channel (GLYCt)
   Glycerol [cytosol] <=> Glycerol [extracellular space]
   Genes: WP_059416041.1 or WP_059419396.1

17. Guanine reversible transport via proton symport (GUAt2r)
   Guanine [extracellular space] + H+ [extracellular space] => Guanine [cytosol] + H+ [cytosol]
   Genes: WP_059417321.1

18. H2O transport via diffusion (H2Ot)
   H2O [extracellular space] <=> H2O [cytosol]
   Genes: none (spontaneous)

19. H2St
   Hydrogen sulfide [extracellular space] <=> Hydrogen sulfide [cytosol]
   Genes: none (spontaneous)

20. Hypoxanthine reversible transport via proton symport (HXANt2r)
   H+ [extracellular space] + Hypoxanthine [extracellular space] => H+ [cytosol] + Hypoxanthine [cytosol]
   Genes: WP_059417321.1

21. Potassium reversible transport  via proton symport (Kt2r)
   H+ [extracellular space] + Potassium [extracellular space] => H+ [cytosol] + Potassium [cytosol]
   Genes: WP_059416805.1 or WP_059420443.1

22. L lactate reversible transport via proton symport (L_LACt2r)
   H+ [extracellular space] + L-Lactate [extracellular space] <=> H+ [cytosol] + L-Lactate [cytosol]
   Genes: WP_059418596.1 or WP_059423549.1

23. LYStiDF (LYSt5r)
   L-Lysine [extracellular space] <=> L-Lysine [cytosol]
   Genes: WP_059416299.1

24. Malate transport via proton symport (2 H) (MALt2_2)
   2 H+ [extracellular space] + L-Malate [extracellular space] => 2 H+ [cytosol] + L-Malate [cytosol]
   Genes: WP_059418937.1

25. D mannose transport in via proton symport (MANt2)
   H+ [extracellular space] + D-Mannose [extracellular space] => H+ [cytosol] + D-Mannose [cytosol]
   Genes: WP_059421351.1

26. Sodium proton antiporter  HNA is 11 (NAt3_1)
   Sodium [cytosol] + H+ [extracellular space] => H+ [cytosol] + Sodium [extracellular space]
   Genes: WP_059415991.1 or WP_059416573.1 or WP_059416783.1 or WP_059418612.1

27. Ammonia reversible transport (NH4t)
   Ammonium [extracellular space] <=> Ammonium [cytosol]
   Genes: WP_059421910.1 (can also be spontaneous)

28. NO transport (diffusion) (NOt)
   Nitric oxide [extracellular space] <=> Nitric oxide [cytosol]

29. O2 transport  diffusion (O2t)
   O2 [extracellular space] <=> O2 [cytosol]
   Genes: none (spontaneous)

30. Ornithine transport via diffusion (ORNt)
   Ornithine [extracellular space] <=> Ornithine [cytosol]
   Genes: WP_059416299.1

31. Phosphate reversible transport via symport (PIt2r)
   H+ [extracellular space] + Phosphate [extracellular space] <=> H+ [cytosol] + Phosphate [cytosol]
   Genes: WP_059418712.1

32. Pantothenate reversible transport via proton symport (PNTOt2)
   H+ [extracellular space] + (R)-Pantothenate [extracellular space] <=> H+ [cytosol] + (R)-Pantothenate [cytosol]
   Genes: WP_059420792.1

33. L proline reversible transport via proton symport (PROt2r)
   H+ [extracellular space] + L-Proline [extracellular space] <=> H+ [cytosol] + L-Proline [cytosol]
   Genes: WP_059415410.1 or WP_059416558.1 or WP_059421379.1

34. Pyruvate transport in via proton symport (PYRt2)
   H+ [extracellular space] + Pyruvate [extracellular space] <=> H+ [cytosol] + Pyruvate [cytosol]
   Genes: WP_059418596.1

35. Spermidine transport out via proton antiport (SPMDt3)
   Spermidine [cytosol] + H+ [extracellular space] => H+ [cytosol] + Spermidine [extracellular space]
   Genes: WP_059418575.1

36. Succinate transport via proton symport (2 H) (SUCCt2_2)
   2 H+ [extracellular space] + Succinate [extracellular space] => 2 H+ [cytosol] + Succinate [cytosol]
   Genes: WP_059418937.1

37. Succinate transport via proton symport (SUCCt2r)
   H+ [extracellular space] + Succinate [extracellular space] <=> H+ [cytosol] + Succinate [cytosol]
   Genes: WP_059415331.1 or WP_059418937.1

38. Urea transport via facilitate diffusion (UREAt)
   Urea [extracellular space] <=> Urea [cytosol]
   Genes: WP_059419396.1